Polycomb repressive complex - Chrysoperla carnea
KEGG pathway ccrn03083
Organism: Chrysoperla carnea (Eukaryotes > Animals > Insects > other Insecta)
The steps and any description are KEGG's general ones. This genome's genes are matched to them by orthology.
Class: Genetic Information Processing > Chromosome

Genes
* 123292238: S-phase kinase-associated protein 1 [K03094]
* CkIIbeta (123294256): casein kinase II subunit beta isoform X1 [K03115]
* Max (123291443): protein max isoform X1 [K04453]
* 123293288: CREB-binding protein-like isoform X1 [K04498; EC 2.3.1.48]
* Dp (123303346): transcription factor Dp-1 [K04683]
* HDAC1 (123297485): histone deacetylase HDAC1 [K06067; EC 3.5.1.98]
* eff (123291892): ubiquitin-conjugating enzyme E2-17 kDa [K06689; EC 2.3.2.23]
* calypso (123294045): ubiquitin carboxyl-terminal hydrolase calypso [K08588; EC 3.4.19.12]
* 123301714: transcriptional repressor protein YY1-like [K09201]
* FoxK (123294686): forkhead box protein K1 isoform X1 [K09404]
* sxc (123296919): UDP-N-acetylglucosamine--peptide N-acetylglucosaminyltransferase 110 kDa subunit isoform X1 [K09667; EC 2.4.1.255]
* 123299883: jmjC domain-containing histone demethylation protein 1-like isoform X1 [K10276; EC 1.14.11.27]
* Sce (123295608): E3 ubiquitin-protein ligase RING1 [K10695; EC 2.3.2.27]
* Caf1-55 (123301864): histone-binding protein RBBP4 [K10752]
* Scm (123299596): polycomb protein SCMH1 [K11461]
* escl (123291974): polycomb protein EED [K11462]
* Su(z)12 (123298800): polycomb protein SUZ12 [K11463]
* RYBP (123298203): YY1-associated factor 2 [K11468]
* 123293534: aurora kinase C-like [K11479; EC 2.7.11.1]
* 123300274: aurora kinase C-like [K11479; EC 2.7.11.1]
* 123301465: chromobox protein 3 [K11586]
* wap (123303109): DDB1- and CUL4-associated factor 7 [K11805]
* 123296435: ubiquitin carboxyl-terminal hydrolase 7-like [K11838; EC 3.4.19.12]
* 123296855: ubiquitin carboxyl-terminal hydrolase 7-like [K11838; EC 3.4.19.12]
* Usp16-45 (123299625): ubiquitin carboxyl-terminal hydrolase 45 [K11844; EC 3.4.19.12]
* 123305158: testis-expressed protein 10 homolog [K14827]
* wds (123291413): COMPASS component SWD3 [K14963]
* Sfmbt (123296258): scm-like with four MBT domains protein [K26269]
